Organism: Desulfurivibrio alkaliphilus AHT 2. Proteins placed by automatic annotation (unreviewed entries).

Member: D-glycero-beta-D-manno-heptose-7-phosphate kinase (EC 2.7.1.167); D-glycero-beta-D-manno-heptose 1-phosphate adenylyltransferase (EC 2.7.7.70). Genes: hldE (DaAHT2_1103, D6Z2M6)
  D-glycero-beta-D-manno-heptose 7-phosphate + ATP = D-glycero-beta-D-manno-heptose 1,7-bisphosphate + ADP + H(+) [RHEA:27473]
  D-glycero-beta-D-manno-heptose 1-phosphate + ATP + H(+) = ADP-D-glycero-beta-D-manno-heptose + diphosphate [RHEA:27465]
Member: lipid IVA 3-deoxy-D-manno-octulosonic acid transferase (EC 2.4.99.12). Genes: DaAHT2_0899 (D6Z228)
  lipid IVA (E. coli) + CMP-3-deoxy-beta-D-manno-octulosonate = alpha-Kdo-(2->6)-lipid IVA (E. coli) + CMP + H(+) [RHEA:28066]
Member: 3-deoxy-D-manno-octulosonic acid kinase (EC 2.7.1.166). Genes: kdkA (DaAHT2_1099, D6Z2M2)
  an alpha-Kdo-(2->6)-lipid IVA + ATP = a 4-O-phospho-alpha-Kdo-(2->6)-lipid IVA + ADP + H(+) [RHEA:74271]

Pathway: LPS core biosynthesis (bacterial outer membrane biogenesis) in Desulfurivibrio alkaliphilus AHT 2.
